Urea degradation in Nocardioides jishulii

Class: Nitrogen metabolism. Proteins placed by automatic annotation (unreviewed entries).

Sub-pathway: CO(2) and NH(3) from urea (urease route)
Step 1 of 1: urease (EC 3.5.1.5). Genes: ureC (FC770_09695, A0A4U2YMZ2), ureB (FC770_09700, A0A4U2YNR2)
  urea + 2 H2O + H(+) = hydrogencarbonate + 2 NH4(+) [RHEA:20557]
